Organism: Zea mays CML322
Source: MaizeGDB_E2P2_CML322 E2P2 pathway table (computationally predicted pathway/genome database)

Reaction steps:
1. geranylgeranyl diphosphate => (-)-ent-copalyl diphosphate (EC 5.5.1.13)
   enzyme: ent-copalyl diphosphate synthase, encoded by Zm00025ab022070, Zm00025ab050010, Zm00025ab173240, Zm00025ab173260, Zm00025ab173280, Zm00025ab431970
2. (-)-ent-copalyl diphosphate => diphosphate + ent-kaurene (EC 4.2.3.19)
   enzyme: ent-kaurene synthase, encoded by Zm00025ab072660, Zm00025ab431990

Genes (8): Zm00025ab022070, Zm00025ab050010, Zm00025ab173240, Zm00025ab173260, Zm00025ab173280, Zm00025ab431970, Zm00025ab072660, Zm00025ab431990

This is the pathway ent-kaurene biosynthesis I

Identifier: PWY-5032
Pathway class: Gibberellin and Gibberellin Precursor Biosynthesis
Part of: kauralexin biosynthesis
Linked pathways: ent-kaurene -> gibberellin A12 biosynthesis
Evidence in the reference record: experimental

Summary (from the reference record of this pathway):
General information: The biosynthesis of ent-kaurene represents the first committed step in the biosynthesis of gibberellins in the terpenoid biosynthesis. As diterpenoids, gibberellins are synthesized from the geranylgeranyl diphosphate (GGPP), which is also an essential precursor in the biosynthesis of several isoprenoids necessary for plant growth and development such as carotenoids, prenyl quinines, chlorophylls and formation of geranygeranylated proteins. GGPP synthase catalyzes the condensation of IPP (originating, in plants, from the plastidic methylerythritol phosphate pathway I) with an allylic prenyl diphosphate FPP to give GGPP. Cyclization of the linear GGPP to the tetracyclic ent-kaurene occurs in two steps; first GGPP is converted to the bicyclic compound ent-copalyl diphosphate by an enzyme called copalyl diphosphate synthase (CPS) which is then converted to ent-kaurene by an ent-kaurene synthase (KS). In Arabidopsis, these enzymes have been shown to be localized in plastids. In the fungi Gibberella fujikuroi and Phaeosphaeria spp. CPS and KS activities reside in the same protein, albeit in separate catalytic sites [PMID 9268298, 10644675, 10803977]. In plants, however, both activities are carried by two separate enzymes. In Arabidopsis CPS transcripts are present in much lower quantities than those of KS transcripts, indicating that CPS may act as a bottle-neck regulator functioning as a branch point in terpenoid biosynthesis, and committing to the synthesis of ent-kaurenoids and GAs.
